Benzoate degradation - Mammaliicoccus sciuri
KEGG pathway sscu00362
Organism: Mammaliicoccus sciuri (Prokaryotes > Bacteria > Bacilli > Mammaliicoccus)
Projected from a reference pathway through KEGG orthologs, so not all of it need apply to this organism.
Class: Metabolism > Xenobiotics biodegradation and metabolism

Reactions:
  2-Oxo-2,3-dihydrofuran-5-acetate => 3-Oxoadipate. 2-Oxo-2,3-dihydrofuran-5-acetate + H2O <=> 3-Oxoadipate (R02991, EC 3.1.1.24). Catalysed by 3-oxoadipate enol-lactonase: CEP64_11260.
  Catechol => 2-Hydroxymuconate semialdehyde. Catechol + Oxygen <=> 2-Hydroxymuconate semialdehyde (R00816, EC 1.13.11.2). Catalysed by catechol 2,3-dioxygenase: CEP64_01530.
  2-Hydroxymuconate <=> gamma-Oxalocrotonate (R03966, EC 5.3.2.6). Catalysed by 4-oxalocrotonate tautomerase: CEP64_06530.
  3-Oxoadipyl-CoA => Succinyl-CoA + Acetyl-CoA. Succinyl-CoA + Acetyl-CoA <=> CoA + 3-Oxoadipyl-CoA (R00829, EC 2.3.1.16). Catalysed by acetyl-CoA acyltransferase: CEP64_00200.
  2-Carboxy-2,5-dihydro-5-oxofuran-2-acetate <=> 2-Oxo-2,3-dihydrofuran-5-acetate. 2-Carboxy-2,5-dihydro-5-oxofuran-2-acetate <=> 2-Oxo-2,3-dihydrofuran-5-acetate + CO2 (R03470, EC 4.1.1.44). Catalysed by 4-carboxymuconolactone decarboxylase: CEP64_12800.
  3-Hydroxypimeloyl-CoA => 3-Oxopimeloyl-CoA. 3-Hydroxypimeloyl-CoA + NAD+ <=> 3-Oxopimeloyl-CoA + NADH + H+ (R05305, EC 1.1.1.35). Catalysed by 3-hydroxyacyl-CoA dehydrogenase: CEP64_00195.
  3-Oxopimeloyl-CoA => Glutaryl-CoA. 3-Oxopimeloyl-CoA + CoA <=> Glutaryl-CoA + Acetyl-CoA (R05586, EC 2.3.1.16). Catalysed by acetyl-CoA acyltransferase: CEP64_00200.
  Glutaryl-CoA => Crotonoyl-CoA. Glutaryl-CoA + Electron-transferring flavoprotein <=> Crotonoyl-CoA + Reduced electron-transferring flavoprotein + CO2 (R02488, EC 1.3.8.6). Catalysed by glutaryl-CoA dehydrogenase: CEP64_00190.
  Crotonoyl-CoA => (S)-3-Hydroxybutanoyl-CoA. (S)-3-Hydroxybutanoyl-CoA <=> Crotonoyl-CoA + H2O (R03026, EC 4.2.1.17). Catalysed by enoyl-CoA hydratase: CEP64_07780.
  Acetoacetyl-CoA => Acetyl-CoA. 2 Acetyl-CoA <=> CoA + Acetoacetyl-CoA (R00238, EC 2.3.1.16, 2.3.1.9). Catalysed by acetyl-CoA C-acetyltransferase: CEP64_08400, CEP64_13565; acetyl-CoA acyltransferase: CEP64_00200.
  3-Sulfocatechol => 2-Hydroxymuconate. 3-Sulfocatechol + Oxygen + H2O <=> 2-Hydroxymuconate + Sulfite (R07795, EC 1.13.11.2). Catalysed by catechol 2,3-dioxygenase: CEP64_01530.
